A KEGG organism pathway
Organism: Methylacidiphilum infernorum (Prokaryotes > Bacteria > Verrucomicrobiota > Methylacidiphilum)
Genes are placed on KEGG's reference pathway by orthology. The organism may not use every step.

[Reaction sequence 1]
(1) Sedoheptulose 7-phosphate <=> D-glycero-beta-D-manno-Heptose 7-phosphate (R05645, EC 5.3.1.28). Catalysed by D-sedoheptulose 7-phosphate isomerase: gmhA (Minf_1641), gmhA (Minf_1793).
(2) D-glycero-beta-D-manno-Heptose 7-phosphate => D-glycero-beta-D-manno-Heptose 1,7-bisphosphate. ATP + D-glycero-beta-D-manno-Heptose 7-phosphate <=> ADP + D-glycero-beta-D-manno-Heptose 1,7-bisphosphate (R05646, EC 2.7.1.167). Catalysed by D-glycero-beta-D-manno-heptose-7-phosphate kinase: rfaE (Minf_0959).
(3) D-glycero-beta-D-manno-Heptose 1,7-bisphosphate => D-glycero-beta-D-manno-Heptose 1-phosphate. D-glycero-beta-D-manno-Heptose 1,7-bisphosphate + H2O <=> D-glycero-beta-D-manno-Heptose 1-phosphate + Orthophosphate (R05647, EC 3.1.3.82). Catalysed by D-glycero-D-manno-heptose 1,7-bisphosphate phosphatase: Minf_0958.
(4) D-glycero-beta-D-manno-Heptose 1-phosphate => ADP-D-glycero-beta-D-manno-heptose. ATP + D-glycero-beta-D-manno-Heptose 1-phosphate <=> Diphosphate + ADP-D-glycero-beta-D-manno-heptose (R05644, EC 2.7.7.70). Catalysed by D-glycero-beta-D-manno-heptose 1-phosphate adenylyltransferase: rfaE (Minf_0794).
(5) ADP-D-glycero-beta-D-manno-heptose <=> ADP-L-glycero-beta-D-manno-heptose (R05176, EC 5.1.3.20). Catalysed by ADP-L-glycero-D-manno-heptose 6-epimerase: wcaG (Minf_1844).

[Reaction sequence 2 (genes listed for only part of it)]
(1) D-Ribulose 5-phosphate <=> D-Arabinose 5-phosphate. D-Arabinose 5-phosphate <=> D-Ribulose 5-phosphate (R01530, EC 5.3.1.13). Catalysed by arabinose-5-phosphate isomerase: gutQ (Minf_0663).
(2) D-Arabinose 5-phosphate => 3-Deoxy-D-manno-octulosonate 8-phosphate. 3-Deoxy-D-manno-octulosonate 8-phosphate + Orthophosphate <=> Phosphoenolpyruvate + D-Arabinose 5-phosphate + H2O (R03254, EC 2.5.1.55). Catalysed by 2-dehydro-3-deoxyphosphooctonate aldolase (KDO 8-P synthase): kdsA (Minf_0954).
(3) 3-Deoxy-D-manno-octulosonate 8-phosphate => 3-Deoxy-D-manno-octulosonate. Reaction R03350. No gene is listed for this step.
(4) 3-Deoxy-D-manno-octulosonate => CMP-3-deoxy-D-manno-octulosonate. CTP + 3-Deoxy-D-manno-octulosonate <=> Diphosphate + CMP-3-deoxy-D-manno-octulosonate (R03351, EC 2.7.7.38). Catalysed by 3-deoxy-manno-octulosonate cytidylyltransferase (CMP-KDO synthetase): kdsB (Minf_0956).

[Reaction sequence 3 (genes listed for only part of it)]
(1) D-Glucose 1-phosphate => dTDP-glucose. dTTP + D-Glucose 1-phosphate <=> Diphosphate + dTDP-glucose (R02328, EC 2.7.7.24). Catalysed by glucose-1-phosphate thymidylyltransferase: gcd1 (Minf_2248), rfbA (Minf_2394).
(2) dTDP-glucose => dTDP-4-oxo-6-deoxy-D-glucose. dTDP-glucose <=> dTDP-4-oxo-6-deoxy-D-glucose + H2O (R06513, EC 4.2.1.46). Catalysed by dTDP-glucose 4,6-dehydratase: wcaG (Minf_1365), rfbB (Minf_2395).
(3) dTDP-4-oxo-6-deoxy-D-glucose <=> dTDP-4-dehydro-beta-L-rhamnose (R06514, EC 5.1.3.13). Catalysed by dTDP-4-dehydrorhamnose 3,5-epimerase: rfbC (Minf_0501).
(4) dTDP-4-dehydro-beta-L-rhamnose => dTDP-L-rhamnose. Reaction R02777. No gene is listed for this step.

[Reaction sequence 4 (genes listed for only part of it)]
(1) Sedoheptulose 7-phosphate <=> D-glycero-alpha-D-manno-Heptose 7-phosphate (R09769, EC 5.3.1.28). Catalysed by D-sedoheptulose 7-phosphate isomerase: gmhA.
(2) D-glycero-alpha-D-manno-Heptose 7-phosphate => D-glycero-alpha-D-manno-Heptose 1,7-bisphosphate. Reaction R09770. No gene is listed for this step.
(3) D-glycero-alpha-D-manno-Heptose 1,7-bisphosphate => D-glycero-alpha-D-manno-Heptose 1-phosphate. D-glycero-alpha-D-manno-Heptose 1,7-bisphosphate + H2O <=> D-glycero-alpha-D-manno-Heptose 1-phosphate + Orthophosphate (R09771, EC 3.1.3.83). Catalysed by D-glycero-D-manno-heptose 1,7-bisphosphate phosphatase: Minf_0958.
(4) D-glycero-alpha-D-manno-Heptose 1-phosphate => GDP-D-glycero-alpha-D-manno-heptose. Reaction R09772. No gene is listed for this step.

[Further reactions]
- UDP-glucose => UDP-glucuronate. UDP-glucose + H2O + 2 NAD+ <=> UDP-glucuronate + 2 NADH + 2 H+ (R00286, EC 1.1.1.22). Catalysed by UDPglucose 6-dehydrogenase: ugd (Minf_0010).
- D-Glucose 1-phosphate <=> CDP-glucose. CTP + D-Glucose 1-phosphate <=> Diphosphate + CDP-glucose (R00956, EC 2.7.7.33). Catalysed by glucose-1-phosphate cytidylyltransferase: gcd1 (Minf_0499).
- D-Mannose 1-phosphate <=> GDP-mannose. GTP + D-Mannose 1-phosphate <=> Diphosphate + GDP-mannose (R00885, EC 2.7.7.13). Catalysed by mannose-1-phosphate guanylyltransferase: manC (Minf_1807).

[Compounds on the reference map, across all species]
UDP-glucose; UDP-N-acetyl-alpha-D-glucosamine; UDP-alpha-D-galactose; D-Fructose 6-phosphate; GDP-mannose; D-Glucose 1-phosphate; CMP-N-acetylneuraminate; UDP-glucuronate; UDP-N-acetyl-D-galactosamine; N-Acetylneuraminate; D-Mannose 6-phosphate; GDP-L-fucose; CDP-glucose; UDP-D-galacturonate; D-Mannose 1-phosphate; N-Acetyl-D-mannosamine; dTDP-4-dehydro-beta-L-rhamnose; dTDP-glucose; UDP-N-acetyl-D-mannosamine; CDP-4-dehydro-6-deoxy-D-glucose; GDP-4-dehydro-6-deoxy-D-mannose; CDP-abequose; UDP-L-iduronate; GDP-6-deoxy-D-talose; GDP-6-deoxy-D-mannose; dTDP-6-deoxy-beta-L-talose; dTDP-L-rhamnose; CDP-3,6-dideoxy-D-glucose; CDP-3,6-dideoxy-D-mannose; UDP-alpha-D-galactofuranose; dTDP-4-amino-4,6-dideoxy-D-glucose; CDP-4-dehydro-3,6-dideoxy-D-glucose; dTDP-4-amino-4,6-dideoxy-D-galactose; N-Acetyl-alpha-D-glucosamine 1-phosphate; UDP-N-acetyl-2-amino-2-deoxy-D-glucuronate; UDP-2-acetamido-4-dehydro-2,6-dideoxyglucose; UDP-2-acetamido-4-amino-2,4,6-trideoxy-alpha-D-glucose; dTDP-4-acetamido-4,6-dideoxy-D-glucose; UDP-N-acetyl-D-mannosaminouronate; dTDP-D-fucose; dTDP-4-oxo-6-deoxy-D-glucose; dTDP-3-oxo-6-deoxy-D-glucose; dTDP-3-amino-3,6-dideoxy-D-glucose; UDP-N-acetyl-D-galactosaminuronic acid; CDP-4-dehydro-3,6-dideoxy-D-glucose epimer; CDP-ascarylose; UDP-2,3-diacetamido-2,3-dideoxy-alpha-D-glucuronate; UDP-2,3-diacetamido-2,3-dideoxy-alpha-D-mannuronate; UDP-2-acetamido-2,6-dideoxy-beta-L-arabino-hexos-4-ulose; dTDP-3-amino-3,6-dideoxy-alpha-D-galactopyranose; dTDP-3-dehydro-6-deoxy-alpha-D-galactopyranose; UDP-4-amino-4,6-dideoxy-N-acetyl-beta-L-altrosamine; UDP-2,4-bis(acetamido)-2,4,6-trideoxy-beta-L-altropyranose; 2,4-Bis(acetamido)-2,4,6-trideoxy-beta-L-altropyranose; Pseudaminic acid; CMP-pseudaminic acid; dTDP-3-acetamido-3,6-dideoxy-alpha-D-galactopyranose; UDP-2-acetamido-3-amino-2,3-dideoxy-alpha-D-glucuronate; UDP-2-acetamido-2-deoxy-alpha-D-ribo-hex-3-uluronate; dTDP-4-acetamido-4,6-dideoxy-alpha-D-galactose; GDP-4-dehydro-3,6-dideoxy-alpha-D-mannose; GDP-beta-L-colitose; GDP-4-amino-4,6-dideoxy-alpha-D-mannose; GDP-4-acetamido-4,6-dideoxy-alpha-D-mannose; dTDP-alpha-D-fucofuranose; UDP-2-acetamido-2,6-dideoxy-beta-L-talose; UDP-2-acetamido-2,6-dideoxy-beta-L-lyxo-4-hexulose; UDP-N-acetyl-beta-L-fucosamine; UDP-2-acetamido-2-deoxy-alpha-D-galacturonamide; UDP-2,3-dideoxy-2-acetamido-3-acetamidino-alpha-D-mannuronic acid; UDP-2-acetamido-4-(D-alanylamino)-2,4,6-trideoxy-alpha-D-glucopyranose; UDP-2-acetamido-4-(D-alanylamino)-2,4,6-trideoxy-alpha-D-mannopyranose; 2-Acetamido-4-(D-alanylamino)-2,4,6-trideoxy-D-mannopyranose; 5-N-Acetyl-7-N-(D-alanyl)-legionaminic acid; CMP-5-N-acetyl-7-N-(D-alanyl)-legionaminic acid; UDP-2,4-diacetamido-2,4,6-trideoxy-beta-L-idose; UDP-2,4-diacetamido-2,4,6-trideoxy-beta-L-gulose; 2,4-Diacetamido-2,4,6-trideoxy-beta-L-gulose; 5,7-Diacetamido-3,5,7,9-tetradeoxy-L-glycero-D-galacto-non-2-ulosonic acid; CMP-5,7-diacetamido-3,5,7,9-tetradeoxy-L-glycero-D-galacto-non-2-ulosonic acid; dTDP-3-acetamido-3,6-dideoxy-alpha-D-glucose; UDP-2-acetamido-2,6-dideoxy-beta-L-mannose; UDP-2-acetamido-2,6-dideoxy-beta-L-glucose; UDP-2-acetamido-2,6-dideoxy-alpha-D-galactose; UDP-2-acetamido-2,6-dideoxy-alpha-D-glucose; UDP-2,6-dideoxy-2-acetamidino-beta-L-galactose; UDP-4-amino-4,6-dideoxy-N-acetyl-beta-L-idosamine; GDP-N-formyl-alpha-D-perosamine; UDP-2-acetamido-4-amino-2,4,6-trideoxy-D-galactose; UDP-2-acetamido-2-deoxy-L-altruronic acid

Name of this pathway: O-Antigen nucleotide sugar biosynthesis - Methylacidiphilum infernorum
KEGG pathway min00541
Class: Metabolism > Glycan biosynthesis and metabolism

The O-antigen is a repetitive glycan polymer with a repeat unit of two to six sugar residues, and comprises the outermost and immunogenic domain of the lipopolysaccharide (map00540). Most of the sugar residues are derived from nucleotide sugars and the genes for their biosynthesis seem to be well conserved among Gram-negative bacterial species. They include UDP-sugars synthesized from Glc-1P via UDP-Glc or from GlcNAc-1P via UDP-GlcNAc, GDP-sugars synthesized from Fru-6P via GDP-Man, and dTDP-sugars and CDP-sugars synthesized from Glc-1P via dTDP-Glc and CDP-Glc, respectively. CMP-sugars are also synthesized from UDP-GlcNAc. The O-antigen nucleotide sugar biosynthesis genes often form gene clusters with glycosyltransferase genes and other processing genes such as for translocation and polymerization.

[Modules complete in this genome]
- ADP-LDmanHep biosynthesis, sedoheptulose-7P => ADP-LDmanHep (M00064)

[Related pathways]
- Amino sugar and nucleotide sugar metabolism
